Organism: Aspergillus piperis CBS 112811. Proteins placed by automatic annotation (unreviewed entries).

Other members. Genes: BO85DRAFT_443811 (A0A8G1QUF4), BO85DRAFT_422600 (A0A8G1R1D1), BO85DRAFT_282158 (A0A8G1R3M6), BO85DRAFT_512618 (A0A8G1R4R2), BO85DRAFT_452257 (A0A8G1VIX7), BO85DRAFT_470957 (A0A8G1VJF0), BO85DRAFT_476351 (A0A8G1VNE5)

Pathway: xylan degradation (glycan degradation) in Aspergillus piperis CBS 112811.
